Pathway: Viral life cycle - HIV-1 - Aspergillus luchuensis
KEGG pathway aluc03250
Organism: Aspergillus luchuensis (Eukaryotes > Fungi > Ascomycetes > Eurotiomycetes)
Projected from a reference pathway through KEGG orthologs, so not all of it need apply to this organism.
Class: Genetic Information Processing > Information processing in viruses

Interactions and regulation (reference wiring, genes placed by orthology)
Key: -> activation, -| inhibition, => induced expression, =| repressed expression, --- binding, -+- dissociation, ..> indirect effect, -/- lost interaction, ... state change.
VPS27 --- AKAW2_40500A [TSG101]
GSP1 --- CRM1

Genes
SSP1 (AKAW2_60800S): protein kinase ssp1 [K09578; EC 5.2.1.8]
SNF5 (AKAW2_30174A): SWI/SNF chromatin-remodeling complex subunit [K11648]
MTR10 (AKAW2_11988A): nuclear import receptor [K15436]
AKAW2_51620S: uncharacterized protein [K06062; EC 2.3.1.48]
GCN5 (AKAW2_20874A): histone acetyltransferase [K06062; EC 2.3.1.48]
AKAW2_30345A: uncharacterized protein [K15183]
SPT4 (AKAW2_70891A): transcription elongation factor spt4 [K15171]
SPT5 (AKAW2_51356S): transcription elongation factor spt5 [K15172]
CRM1 (AKAW2_30959A): karyopherin transporter [K14290]
GSP1 (AKAW2_51786S): GTP-binding nuclear protein gsp1/Ran [K07936]
VPS27 (AKAW2_80404S): vacuolar protein-sorting-associated protein 27 [K12182]
AKAW2_40500A: uncharacterized protein [K12183]
VPS20 (AKAW2_30908A): vacuolar protein sorting-associated protein 20 [K12195]
SNF7 (AKAW2_31089S): ESCRT-III subunit protein snf7 [K12194]
RIM20 (AKAW2_51116S): pH-response regulator protein PalA/rim20 [K12200]
VPS4 (AKAW2_70263S): vacuolar protein sorting-associated protein 4 [K12196]
